2-oxoglutarate decarboxylation to succinyl-CoA in Hapterophycus canaliculatus
Subsystem of phaeogem Hapterophycus canaliculatus MALE, a genome-scale metabolic model of Hapterophycus canaliculatus. It holds 3 reactions and 24 genes.

reaction | equation | compartment | EC | gene rule | PMID
2OXOGLUTDECARB-RXN: 2-ketoglutarate dehydrogenase | 2-oxoglutarate + a [2-oxoglutarate dehydrogenase E2 protein] N6-lipoyl-L-lysine + H+ => a [2-oxoglutarate dehydrogenase E2 protein] N6-S-succinyldihydrolipoyl-L-lysine + CO2 | cytosol | - | (H_canaliculatus_M_contigs3860_4_1) or (H_canaliculatus_M_contigs41885_1_1 and H_canaliculatus_M_contigs60986_1_1 and H_canaliculatus_M_contigs27090_2_1 and H_canaliculatus_M_contigs21194_1_1 and H_canaliculatus_M_contigs47707_1_1 and H_canaliculatus_M_contigs28154_1_1 and H_canaliculatus_M_contigs48913_1_1 and H_canaliculatus_M_contigs63726_1_1 and H_canaliculatus_M_contigs32175_1_1) or (H_canaliculatus_M_contigs38454_1_1 and H_canaliculatus_M_contigs33013_1_1) or (H_canaliculatus_M_contigs32175_1_1 and H_canaliculatus_M_contigs21194_1_1) or (H_canaliculatus_M_contigs63726_1_1) or (H_canaliculatus_M_contigs27090_2_1) or (H_canaliculatus_M_contigs48913_1_1) or (H_canaliculatus_M_contigs32175_1_1 and H_canaliculatus_M_contigs21194_1_1 and H_canaliculatus_M_contigs28154_1_1) or (H_canaliculatus_M_contigs41885_1_1 and H_canaliculatus_M_contigs60986_1_1 and H_canaliculatus_M_contigs27090_2_1 and H_canaliculatus_M_contigs47707_1_1 and H_canaliculatus_M_contigs48913_1_1 and H_canaliculatus_M_contigs63726_1_1) or (H_canaliculatus_M_contigs21194_1_1) or (H_canaliculatus_M_contigs41885_1_1 and H_canaliculatus_M_contigs48913_1_1 and H_canaliculatus_M_contigs63726_1_1 and H_canaliculatus_M_contigs60986_1_1) or (H_canaliculatus_M_contigs41885_1_1) or (H_canaliculatus_M_contigs47707_1_1) or (H_canaliculatus_M_contigs38454_1_1) or (H_canaliculatus_M_contigs32175_1_1) or (H_canaliculatus_M_contigs27090_2_1 and H_canaliculatus_M_contigs47707_1_1) or (H_canaliculatus_M_contigs28154_1_1) or (H_canaliculatus_M_contigs13328_1_1 and H_canaliculatus_M_contigs49196_1_1) or (H_canaliculatus_M_contigs7369_1_1) or (H_canaliculatus_M_contigs36166_1_1) | -
RXN0-1147: dihydrolipoamide S-succinyltransferase | CoA + a [2-oxoglutarate dehydrogenase E2 protein] N6-S-succinyldihydrolipoyl-L-lysine => succinyl-CoA + a [2-oxoglutarate dehydrogenase E2 protein] N6-dihydrolipoyl-L-lysine | cytosol | - | (H_canaliculatus_M_contigs73312_1_1) or (H_canaliculatus_M_contigs1238_1_1) or (H_canaliculatus_M_contigs73312_1_1 and H_canaliculatus_M_contigs1238_1_1) or (H_canaliculatus_M_contigs18327_1_1) or (H_canaliculatus_M_contigs8686_1_1) | -
RXN-7716 | a [2-oxoglutarate dehydrogenase E2 protein] N6-dihydrolipoyl-L-lysine + NAD+ => a [2-oxoglutarate dehydrogenase E2 protein] N6-lipoyl-L-lysine + NADH + H+ | cytosol | - | (H_canaliculatus_M_contigs5863_1_1 and H_canaliculatus_M_contigs75657_1_1 and H_canaliculatus_M_contigs51013_1_1) or (H_canaliculatus_M_contigs3860_4_1) or (H_canaliculatus_M_contigs55296_1_1) or (H_canaliculatus_M_contigs75657_1_1) or (H_canaliculatus_M_contigs55296_1_1 and H_canaliculatus_M_contigs5863_1_1 and H_canaliculatus_M_contigs75657_1_1 and H_canaliculatus_M_contigs51013_1_1) or (H_canaliculatus_M_contigs51013_1_1) or (H_canaliculatus_M_contigs13328_1_1) or (H_canaliculatus_M_contigs13328_1_1 and H_canaliculatus_M_contigs49196_1_1) or (H_canaliculatus_M_contigs13328_1_1 and H_canaliculatus_M_contigs49196_1_1 and H_canaliculatus_M_contigs3860_4_1) or (H_canaliculatus_M_contigs5863_1_1 and H_canaliculatus_M_contigs75657_1_1) | -